Organism: Solanum tuberosum
Source: MapMan bin assignment (PLAZA 5.0)

Component (1):
PGSC0003DMG400033029

Component (1):
- LOC102579438 (lipase-like PAD4)

Component (2):
LOC102585975, LOC102586622

MapMan bin: External stimuli response > pathogen > effector-triggered immunity (ETI) network > EDS1-PAD4/SAG101 signalling heterodimers
Identifier: 26.9.2.4
Parent bin: External stimuli response > pathogen > effector-triggered immunity (ETI) network
Child terms with annotated genes: External stimuli response > pathogen > effector-triggered immunity (ETI) network > EDS1-PAD4/SAG101 signalling heterodimers > component EDS1 (1); External stimuli response > pathogen > effector-triggered immunity (ETI) network > EDS1-PAD4/SAG101 signalling heterodimers > component PAD4 (1); External stimuli response > pathogen > effector-triggered immunity (ETI) network > EDS1-PAD4/SAG101 signalling heterodimers > component SAG101 (2)
